# Biotin Metabolism (SMP0643967)

Organism: Campylobacter gracilis RM3268
Category: Metabolite Pathway / Metabolic
Propagated by homology from SMP0000785

## Summary
Biotin (vitamin H or vitamin B7) is the essential cofactor of biotin-dependent carboxylases, such as pyruvate carboxylase and acetyl-CoA carboxylase. In E. coli and many organisms, pimelate thioester is derived from malonyl-ACP. The pathway starts with a malonyl-[acp] interacting with S-adenosylmethionine through a biotin synthesis protein BioC resulting in an S-adenosylhomocysteine and a malonyl-[acp] methyl ester. The latter compound is then involved in the synthesis of a 3-ketoglutaryl-[acp] methyl ester through a 3-oxoacyl-[acyl-carrier-protein] synthase. The compound 3-ketoglutaryl-[acp] methyl ester is reduced by a NADPH-mediated 3-oxoacyl-[acyl-carrier-protein] reductase resulting in a 3R-hydroxyglutaryl-[acp] methyl ester. It is then dehydrated through a (3R)-hydroxymyristoyl-[acp] dehydratase producing an enoylglutaryl-[acp] methyl ester. enoylglutaryl-[acp] methyl ester is then reduced through an NADPH mediated enoyl-acp-reductase [NADH] resulting in a glutaryl-[acp] methyl ester. Continuing, glutaryl-[acp] methyl ester interacts with a malonyl-[acp] through a 3-oxoacyl-[acp] synthase 2 resulting in a 3-ketopimeloyl [acp] methyl ester then is further reduced through an NADPH 3-oxoacyl [acp] reductase producing a 3-hydroxypimeloyl-[acp] methyl ester and then dehydrated by (3R)-hydroxymyristoyl-[acp] dehydratase to produce an enoylpimeloyl-[acp] methyl ester. The product is then reduced by an NADPH-dependent enoyl-[acp]reductase resulting in a pimeloyl-[acp] methyl ester. Reacting with water through a carboxylesterase, pimeloyl-[acp] methyl ester is converted into a pimeloyl-[acp] and a methanol. The pimeloyl-acp reacts with L-alanine through an 8-amino-7-oxononanoate synthase resulting in 8-amino-7-oxononanoate which in turn reacts with S-adenosylmethionine through a 7,8-diaminonanoate transaminase resulting in an S-adenosyl-4-methylthio-2-oxobutanoate and 7,8-diaminononanoate. The latter compound is then dephosphorylated through a dethiobiotin synthetase resulting in a dethiobiotin. This compound interacts with a sulfurated[sulfur carrier), a hydrogen ion, and an S-adenosylmethionine through a biotin synthase to produce biotin and releasing L-methionine and a 5-deoxyadenosine. Finally, biotin is then metabolized by a bifunctional protein resulting in pyrophosphate and biotinyl-5-AMP which in turn reacts with the same protein (bifunctional protein birA resulting in a biotin carboxyl carrying protein. This product then enters fatty acid biosynthesis.

## Proteins
Methyltransferase; 3-oxoacyl-[acyl-carrier-protein] synthase 2; 3-oxoacyl-[acyl-carrier-protein] reductase; 3-hydroxyacyl-[acyl-carrier-protein] dehydratase FabZ; Enoyl-[acyl-carrier-protein] reductase [NADH]; Glutamate-1-semialdehyde 2,1-aminomutase; Uncharacterized protein; Biotin synthase

## Genes in the diagram
CAMGR0001_2608, ubiE, fabF, fabG, fabZ, CAMGR0001_2026, CAMGR0001_0850, mfd, hemL, CAMGR0001_0707, bioB

## Compounds and other labels in the diagram
3-Hydroxypimeloyl-[acp] methyl ester ; 3-Ketoglutaryl-[acp] methyl ester ; 3-Ketopimeloyl-[acp] methyl ester; 5'-Deoxyadenosine; 7,8-Diaminononanoate; 8-amino-7-oxononanoic acid; a 3R-hydroxyglutaryl-[acp] methyl ester; Adenosine diphosphate; Adenosine monophosphate; Adenosine triphosphate; a holo-[acyl-carrier protein]; a malonyl-[acp]; a malonyl-[acp] methyl ester; an enoylpimeloyl-[acp] methyl ester; a pimeloyl-[acp]; a pimeloyl-[acp] methyl ester; Apo-[carboxylase]; a sulfurated [sulfur carrier]; Biotin; Biotin-Carboxyl Carrying Protein; Biotinyl-5'-AMP; Carbon dioxide; Dethiobiotin; diphosphate; Enoylglutaryl-[acp] methyl ester ; Fatty acid; Glutaryl-[acp] methyl ester ; Hydrogen Ion; L-Alanine; L-Methionine; Methanol; NADP; NADPH; Phosphate; Protein; S-Adenosyl-4-methylthio-2-oxobutanoate; S-Adenosylhomocysteine; S-Adenosylmethionine; Water

## Reactions among these elements
1. 3-Ketopimeloyl-[acp] methyl ester + NADPH + Hydrogen Ion => NADP + 3-Hydroxypimeloyl-[acp] methyl ester ; enzyme: 3-oxoacyl-[acyl-carrier-protein] reductase
2. 3-Ketoglutaryl-[acp] methyl ester  + NADPH + Hydrogen Ion => NADP + a 3R-hydroxyglutaryl-[acp] methyl ester; enzyme: 3-oxoacyl-[acyl-carrier-protein] reductase
3. Dethiobiotin + 2 S-Adenosylmethionine + 2 Hydrogen Ion + a sulfurated [sulfur carrier] => Biotin + 2 L-Methionine + 2 5'-Deoxyadenosine; enzyme: biotin synthase